Cysteine Metabolism in Colwellia marinimaniae MTCD1
Subsystem of EMBL GEMs Colwellia marinimaniae MTCD1, a genome-scale metabolic model of Colwellia marinimaniae MTCD1. It holds 13 reactions and 30 genes.
The model file names no subsystems; reactions are grouped by the subsystem or pathway that their identifiers have in BiGG, VMH, KEGG or MetaCyc, so a group may be only a fragment of its pathway.

1. Alanyl aminopeptidase (cys-gly) (AMPTASECG), EC 3.4.13.18
   Cys-Gly + H2O -> L-Cysteine + Glycine  (cytosol)
   Genes: WP_057179284.1 or WP_057179676.1 or WP_057179994.1 or WP_057180857.1 or WP_057181507.1 or WP_057183359.1

2. Cysteine Desulfhydrase (CYSDS), EC 4.4.1.8
   L-Cysteine + H2O -> Hydrogen sulfide + Ammonium + Pyruvate  (cytosol)
   Genes: WP_057181401.1 or WP_082606526.1

3. Cysteine synthase (CYSS), EC 2.5.1.65
   O-Acetyl-L-serine + Hydrogen sulfide -> Acetate + L-Cysteine + H+  (cytosol)
   Genes: WP_057179713.1 or WP_057179715.1 or WP_057181158.1

4. Cysteine desulfurase (CYSDSF)
   L-Cysteine -> L-Alanine + Sulfur  (cytosol)
   Genes: WP_057179994.1

5. Sulfate adenyltransferase (SADT2), EC 2.7.7.4
   ATP + GTP + H2O + Sulfate -> Adenosine 5'-phosphosulfate + GDP + Phosphate + Diphosphate  (cytosol)
   Genes: WP_088568992.1 or (WP_057179545.1 and WP_057181236.1) or (WP_057179546.1 and WP_057181237.1) or (WP_057181236.1 and WP_057181237.1)

6. Adenylyl-sulfate kinase (ADSK), EC 2.7.1.25
   Adenosine 5'-phosphosulfate + ATP -> ADP + H+ + 3'-Phosphoadenylyl sulfate  (cytosol)
   Genes: WP_057179548.1 or WP_057181234.1 or WP_057183483.1

7. Phosphoadenylyl-sulfate reductase (thioredoxin) (PAPSR), EC 1.8.4.8
   3'-Phosphoadenylyl sulfate + Reduced thioredoxin -> 2 H+ + Adenosine 3',5'-bisphosphate + Sulfite + Oxidized thioredoxin  (cytosol)
   Genes: WP_057179277.1 or WP_057182961.1 or (WP_057179277.1 and WP_057182961.1) or (WP_057181167.1 and WP_057182961.1)

8. 3',5'-bisphosphate nucleotidase (BPNT), EC 3.1.3.7
   H2O + Adenosine 3',5'-bisphosphate -> AMP + Phosphate  (cytosol)
   Genes: WP_057179450.1

9. Sulfite reductase  NADPH2 (SULR), EC 1.8.1.2
   5 H+ + 3 NADPH + Sulfite -> 3 H2O + Hydrogen sulfide + 3 NADP+  (cytosol)
   Genes: WP_057183520.1 or (WP_057182957.1 and WP_057182959.1)

10. Phosphoadenylyl-sulfate reductase (glutaredoxin) (PAPSR2), EC 1.8.4.8
   Glutaredoxin (reduced) + 3'-Phosphoadenylyl sulfate -> Glutaredoxin (oxidized) + 2 H+ + Adenosine 3',5'-bisphosphate + Sulfite  (cytosol)
   Genes: WP_057181509.1 or WP_057182395.1 or WP_057182961.1 or (WP_057181509.1 and WP_057182961.1) or (WP_057182395.1 and WP_057182961.1)

11. Serine O-acetyltransferase (SERAT), EC 2.3.1.30
   Acetyl-CoA + L-Serine <-> O-Acetyl-L-serine + CoA  (cytosol)
   Genes: WP_057179992.1

12. O-acetyl-L-serine sulfhydrylase (SLCYSS), EC 2.5.1.47
   O-Acetyl-L-serine + Thiosulfate -> Acetate + S-Sulfo-L-cysteine  (cytosol)
   Genes: WP_057180209.1

13. S-sulfo-L-cysteine sulfite lyase (SCYSSL)
   2 Reduced glutathione + S-Sulfo-L-cysteine -> L-Cysteine + Oxidized glutathione + H+ + Sulfite  (cytosol)

Genes: WP_057179548.1, WP_057181234.1, WP_057183483.1, WP_057179284.1, WP_057179676.1, WP_057179994.1, WP_057180857.1, WP_057181507.1, WP_057183359.1, WP_057179450.1, WP_057181401.1, WP_082606526.1, WP_057179713.1, WP_057179715.1, WP_057181158.1, WP_057179277.1, WP_057182961.1, WP_057181167.1, WP_057181509.1, WP_057182395.1, WP_088568992.1, WP_057179545.1, WP_057181236.1, WP_057179546.1, WP_057181237.1, WP_057179992.1, WP_057180209.1, WP_057183520.1, WP_057182957.1, WP_057182959.1